A KEGG organism pathway
Organism: Saimiri boliviensis boliviensis (Bolivian squirrel monkey) (Eukaryotes > Animals > Mammals > Primates)
The steps and any description are KEGG's general ones. This genome's genes are matched to them by orthology.

## Genes
* SMARCA5 (101040352): SWI/SNF-related matrix-associated actin-dependent regulator of chromatin subfamily A member 5 [K11654; EC 5.6.2.-]
* BAZ1A (101052438): bromodomain adjacent to zinc finger domain protein 1A isoform X2 [K11655]
* BAZ1B (101029807): tyrosine-protein kinase BAZ1B [K11658]
* BAZ2A (101036798): bromodomain adjacent to zinc finger domain protein 2A isoform X1 [K15224]
* BAZ2B (101047940): bromodomain adjacent to zinc finger domain protein 2B isoform X4 [K26167]
* CHRAC1 (101052003): chromatin accessibility complex protein 1 [K11656]
* POLE3 (101053500): DNA polymerase epsilon subunit 3 [K02326; EC 2.7.7.7]
* RSF1 (101048660): remodeling and spacing factor 1 [K11657]
* SMARCA1 (101037818): probable global transcription activator SNF2L1 isoform X3 [K11727; EC 5.6.2.-]
* BPTF (101047770): nucleosome-remodeling factor subunit BPTF isoform X1 [K11728]
* 101047970: LOW QUALITY PROTEIN: histone-binding protein RBBP4-like [K10752]
* 101030687: LOW QUALITY PROTEIN: histone-binding protein RBBP4-like [K10752]
* RBBP4 (101037954): histone-binding protein RBBP4 [K10752]
* RBBP7 (101031540): LOW QUALITY PROTEIN: histone-binding protein RBBP7 [K11659]
* 101029680: chromatin complexes subunit BAP18 [K23406]
* CECR2 (101050848): cat eye syndrome critical region protein 2 [K25830]
* CHD3 (101046633): chromodomain-helicase-DNA-binding protein 3 isoform X3 [K11642; EC 5.6.2.-]
* CHD4 (101027835): chromodomain-helicase-DNA-binding protein 4 [K11643; EC 5.6.2.-]
* HDAC2 (101041477): histone deacetylase 2 [K06067; EC 3.5.1.98]
* HDAC1 (101039964): histone deacetylase 1 [K06067; EC 3.5.1.98]
* MBD2 (101030925): methyl-CpG-binding domain protein 2 [K11590]
* MBD3 (101036527): methyl-CpG-binding domain protein 3 [K11591]
* MTA2 (101032231): metastasis-associated protein MTA2 [K11660]
* MTA3 (101033775): metastasis-associated protein MTA3 isoform X1 [K11660]
* MTA1 (101027888): metastasis-associated protein MTA1 isoform X1 [K11660]
* GATAD2B (101043624): transcriptional repressor p66-beta isoform X1 [K23194]
* GATAD2A (101046174): transcriptional repressor p66-alpha isoform X1 [K23194]
* PHF6 (101052795): PHD finger protein 6 isoform X2 [K23310]
* CDK2AP1 (101035382): cyclin-dependent kinase 2-associated protein 1 [K26454]
* CDK2AP2 (101030179): cyclin-dependent kinase 2-associated protein 2 isoform X1 [K26455]
* SMARCA4 (101052445): transcription activator BRG1 [K11647; EC 5.6.2.-]
* SMARCA2 (101035707): probable global transcription activator SNF2L2 isoform X1 [K11647; EC 5.6.2.-]
* SMARCB1 (101037648): SWI/SNF-related matrix-associated actin-dependent regulator of chromatin subfamily B member 1 isoform X1 [K11648]
* SMARCC1 (101040225): SWI/SNF complex subunit SMARCC1 [K11649]
* SMARCC2 (101028240): SWI/SNF complex subunit SMARCC2 [K11649]
* SMARCD1 (101029512): SWI/SNF-related matrix-associated actin-dependent regulator of chromatin subfamily D member 1 isoform X2 [K11650]
* SMARCD3 (101041234): SWI/SNF-related matrix-associated actin-dependent regulator of chromatin subfamily D member 3 isoform X1 [K11650]
* SMARCD2 (101038519): SWI/SNF-related matrix-associated actin-dependent regulator of chromatin subfamily D member 2 [K11650]
* SMARCE1 (101033768): SWI/SNF-related matrix-associated actin-dependent regulator of chromatin subfamily E member 1 [K11651]
* ACTB (101037287): actin, cytoplasmic 1 [K05692]
* 101050060: actin, cytoplasmic 2-like isoform X1 [K05692]
* ACTG1 (101049910): actin, cytoplasmic 2 [K05692]
* 104651678: actin, cytoplasmic 1-like [K05692]
* ACTL6A (101034204): LOW QUALITY PROTEIN: actin-like protein 6A [K11340]
* ACTL6B (101051206): actin-like protein 6B isoform X1 [K11652]
* BCL7B (101029485): B-cell CLL/lymphoma 7 protein family member B [K25605]
* BCL7C (101040035): B-cell CLL/lymphoma 7 protein family member C [K25605]
* BCL7A (101044534): B-cell CLL/lymphoma 7 protein family member A isoform X1 [K25605]
* SS18L1 (101047269): calcium-responsive transactivator isoform X1 [K15623]
* SS18 (101041706): protein SSXT isoform X3 [K15623]
* ARID1B (101044635): AT-rich interactive domain-containing protein 1B isoform X6 [K11653]
* ARID1A (101037097): AT-rich interactive domain-containing protein 1A isoform X1 [K11653]
* DPF1 (101038484): zinc finger protein neuro-d4 [K22198]
* DPF3 (101052635): zinc finger protein DPF3 isoform X1 [K22198]
* DPF2 (101036462): zinc finger protein ubi-d4 isoform X2 [K13196]
* ARID2 (101031750): AT-rich interactive domain-containing protein 2 [K11765]
* PBRM1 (101049097): protein polybromo-1 [K11757]
* BRD7 (101032994): bromodomain-containing protein 7 isoform X1 [K11723]
* PHF10 (101043095): PHD finger protein 10 isoform X1 [K22197]
* BRD9 (101034642): bromodomain-containing protein 9 isoform X1 [K22184]
* GLTSCR1 (101033963): glioma tumor suppressor candidate region gene 1 protein [K25612]
* GLTSCR1L (101051663): GLTSCR1-like protein [K25613]
* INO80 (101032340): DNA helicase INO80 [K11665; EC 5.6.2.-]
* INO80B (101051016): INO80 complex subunit B [K11666]
* INO80C (101052547): INO80 complex subunit C isoform X1 [K11667]
* INO80D (101038624): INO80 complex subunit D [K11668]
* INO80E (101035157): INO80 complex subunit E isoform X1 [K11669]
* TFPT (101029136): TCF3 fusion partner [K11670]
* NFRKB (101032469): nuclear factor related to kappa-B-binding protein isoform X4 [K11671]
* MCRS1 (101051454): microspherule protein 1 isoform X2 [K11674]
* UCHL5 (101051542): ubiquitin carboxyl-terminal hydrolase isozyme L5 [K05610; EC 3.4.19.12]
* RUVBL1 (101039047): ruvB-like 1 [K04499; EC 5.6.2.4]
* RUVBL2 (101051248): ruvB-like 2 [K11338; EC 5.6.2.3]
* ACTR5 (101032025): actin-related protein 5 [K11672]
* ACTR8 (101034451): actin-related protein 8 [K11673]
* YY1 (101037026): transcriptional repressor protein YY1 [K09201]
* YY2 (101046072): transcription factor YY2 [K09201]
* SRCAP (101046207): helicase SRCAP isoform X1 [K11661; EC 5.6.2.-]
* DMAP1 (101036575): DNA methyltransferase 1-associated protein 1 [K11324]
* YEATS4 (101041961): YEATS domain-containing protein 4 [K11341]
* 101038662: vacuolar protein sorting-associated protein 72 homolog [K11664]
* VPS72 (101037137): vacuolar protein sorting-associated protein 72 homolog [K11664]
* 101053861: histone H2A.V [K11251]
* 101044182: core histone macro-H2A.2 [K11251]
* 101037059: uncharacterized protein LOC101037059 [K11251]
* 101039214: histone H2A-Bbd type 2/3-like [K11251]
* 101048953: histone H2A type 1 [K11251]
* 104649848: histone H2A type 1-D [K11251]
* 101052234: histone H2A type 1 [K11251]
* 101050098: histone H2A type 1-C [K11251]
* 101030413: histone H2A type 1-A [K11251]
* 101052551: histone H2A type 2-B [K11251]
* 101050376: core histone macro-H2A.1 isoform X1 [K11251]
* 101035221: histone H2A-Bbd type 2/3-like [K11251]
* 104650223: histone H2A-Bbd type 2/3 [K11251]
* 104650372: histone H2A type 1-like [K11251]
* 104650373: histone H2A type 1-H-like [K11251]
* 101052866: histone H2A type 2-C [K11251]
* 101052214: histone H2A type 2-A-like [K11251]
* 101036985: histone H2A type 3 [K11251]
* 101040049: histone H2A.J [K11251]
* 101039271: histone H2A type 1 [K11251]
* 101049544: histone H2AX [K11251]
* 101027550: histone H2A type 1-H [K11251]
* 101027857: histone H2A type 1 [K11251]
* ACTR6 (101028941): actin-related protein 6 [K11662]
* ZNHIT1 (101043982): zinc finger HIT domain-containing protein 1 [K11663]
* 101041575: E1A-binding protein p400 isoform X2 [K11320; EC 5.6.2.-]
* TRRAP (101042611): transformation/transcription domain-associated protein isoform X7 [K08874]
* 101029750: LOW QUALITY PROTEIN: mortality factor 4-like protein 1 [K11339]
* MORF4L2 (101028928): mortality factor 4-like protein 2 [K11342]
* MRGBP (101048543): MRG/MORF4L-binding protein [K11343]
* BRD8 (101042403): bromodomain-containing protein 8 isoform X1 [K11321]
* ING3 (101033943): inhibitor of growth protein 3 isoform X1 [K11319]
* EPC2 (101035631): enhancer of polycomb homolog 2 isoform X1 [K11322]
* EPC1 (101041909): enhancer of polycomb homolog 1 isoform X2 [K11322]
* MEAF6 (101032241): chromatin modification-related protein MEAF6 [K11344]
* KAT5 (101041150): histone acetyltransferase KAT5 isoform X4 [K11304; EC 2.3.1.48]

Name of this pathway: ATP-dependent chromatin remodeling - Saimiri boliviensis boliviensis (Bolivian squirrel monkey)
KEGG pathway sbq03082
Class: Genetic Information Processing > Chromosome
